Organism: Penicillium antarcticum. Proteins placed by automatic annotation (unreviewed entries).

Sub-pathway: betaine aldehyde from choline (monooxygenase route)
Step 1 of 1: choline monooxygenase (EC 1.14.15.7). Genes: PENANT_c063G02524 (A0A1V6PQ80), PENANT_c046G11546 (A0A1V6PRL7), PENANT_c039G08859 (A0A1V6PT44), PENANT_c018G08666 (A0A1V6Q1S8), PENANT_c008G00166 (A0A1V6QAV6), PENANT_c001G06501 (A0A1V6QMQ0)
  choline + 2 reduced [2Fe-2S]-[ferredoxin] + O2 + 2 H(+) = betaine aldehyde hydrate + 2 oxidized [2Fe-2S]-[ferredoxin] + H2O [RHEA:17769]

Pathway: betaine biosynthesis via choline pathway (amine and polyamine biosynthesis) in Penicillium antarcticum.
